Organism: Enterovibrio norvegicus FF-454. Proteins placed by automatic annotation (unreviewed entries).

Sub-pathway: thiamine diphosphate from thiamine phosphate
Step 1 of 1: thiamine-phosphate kinase (EC 2.7.4.16). Genes: thiL (A1OK_10415, A0A1E5C5B1)
  thiamine phosphate + ATP = thiamine diphosphate + ADP [RHEA:15913]

Not placed at a step:
Member: tRNA uracil 4-sulfurtransferase (EC 2.8.1.4). Genes: thiI (A1OK_10370, A0A1E5C5B2)
  [ThiI sulfur-carrier protein]-S-sulfanyl-L-cysteine + a uridine in tRNA + 2 reduced [2Fe-2S]-[ferredoxin] + ATP + H(+) = [ThiI sulfur-carrier protein]-L-cysteine + a 4-thiouridine in tRNA + 2 oxidized [2Fe-2S]-[ferredoxin] + AMP + diphosphate [RHEA:24176]
  [ThiS sulfur-carrier protein]-C-terminal Gly-Gly-AMP + S-sulfanyl-L-cysteinyl-[cysteine desulfurase] + AH2 = [ThiS sulfur-carrier protein]-C-terminal-Gly-aminoethanethioate + L-cysteinyl-[cysteine desulfurase] + A + AMP + 2 H(+) [RHEA:43340]
Member: phosphomethylpyrimidine synthase (EC 4.1.99.17). Genes: thiC (A1OK_06840, A0A1E5CDM9)
  5-amino-1-(5-phospho-beta-D-ribosyl)imidazole + S-adenosyl-L-methionine = 4-amino-2-methyl-5-(phosphooxymethyl)pyrimidine + CO + 5'-deoxyadenosine + formate + L-methionine + 3 H(+) [RHEA:24840]
Member: thiazole synthase (EC 2.8.1.10). Genes: thiG (A1OK_06820, A0A1E5CDH7)
  [ThiS sulfur-carrier protein]-C-terminal-Gly-aminoethanethioate + 2-iminoacetate + 1-deoxy-D-xylulose 5-phosphate = [ThiS sulfur-carrier protein]-C-terminal Gly-Gly + 2-[(2R,5Z)-2-carboxy-4-methylthiazol-5(2H)-ylidene]ethyl phosphate + 2 H2O + H(+) [RHEA:26297]
Other members. Genes: A1OK_20590 (A0A1E5CBT4)

Pathway: thiamine diphosphate biosynthesis (cofactor biosynthesis) in Enterovibrio norvegicus FF-454.
